Organism: Hymenobacter actinosclerus. Proteins placed by automatic annotation (unreviewed entries).

Sub-pathway: (S)-tetrahydrodipicolinate from L-aspartate
Step 1 of 4: aspartate kinase (EC 2.7.2.4). Genes: SAMN04487998_1233 (A0A1I0BY13), SAMN04487998_1363 (A0A1I0DE33), SAMN04487998_3321 (A0A1I0IIN4)
  L-aspartate + ATP = 4-phospho-L-aspartate + ADP [RHEA:23776]
Step 2 of 4: aspartate-semialdehyde dehydrogenase (EC 1.2.1.11). Genes: asd (SAMN04487998_0418, A0A1H9ZP46), asd (SAMN04487998_1324, A0A1I0DAE9)
  L-aspartate 4-semialdehyde + phosphate + NADP(+) = 4-phospho-L-aspartate + NADPH + H(+) [RHEA:24284]
Step 3 of 4: 4-hydroxy-tetrahydrodipicolinate synthase (EC 4.3.3.7). Genes: dapA (SAMN04487998_1790, A0A1I0ED07)
  L-aspartate 4-semialdehyde + pyruvate = (2S,4S)-4-hydroxy-2,3,4,5-tetrahydrodipicolinate + H2O + H(+) [RHEA:34171]

Sub-pathway: DL-2,6-diaminopimelate from LL-2,6-diaminopimelate
Step 1 of 1: diaminopimelate epimerase (EC 5.1.1.7). Genes: dapF (SAMN04487998_2839, A0A1I0HAG6)
  (2S,6S)-2,6-diaminopimelate = meso-2,6-diaminopimelate [RHEA:15393]

Sub-pathway: L-lysine from DL-2,6-diaminopimelate
Step 1 of 1: diaminopimelate decarboxylase (EC 4.1.1.20). Genes: lysA (SAMN04487998_1232, A0A1I0BZB5)
  meso-2,6-diaminopimelate + H(+) = L-lysine + CO2 [RHEA:15101]

Pathway: L-lysine biosynthesis via DAP pathway (amino-acid biosynthesis) in Hymenobacter actinosclerus.
